Streptomycin biosynthesis - Galbibacter sp. BG1
KEGG pathway gaa00521
Organism: Galbibacter sp. BG1 (Prokaryotes > Bacteria > Bacteroidota > Galbibacter)
Genes are placed on KEGG's reference pathway by orthology. The organism may not use every step.
Class: Metabolism > Biosynthesis of other secondary metabolites

Streptomycin is an aminocyclitol-aminoglycoside antibiotic produced by Streptomyces griseus. Streptomycin consists of aminocyclitol (streptidine), 6-deoxyhexose (streptose), and N-methyl-L-glucosamine moieties, which are formed by independent biosynthetic pathways. All of the moieties are derived from D-glucose. The streptidine moiety is synthesized via myo-inositol, which is then oxidized at C-1 and transaminated to give scyllo-inosamine. After phosphorylation, the compound is transamidinated by arginine. The same procedure is repeated at the C-3 position. The streptose moiety is made from D-glucose via a dTDP-glucose pathway. The exact biosynthetic route for the N-methyl-L-glucosamine moiety is unknown, though the biosynthetic gene cluster have been proposed.

dTDP-L-Rha biosynthesis, Glc-1P => dTDP-L-Rha (module M00793, complete in this genome)
Step 1: D-Glucose 1-phosphate => dTDP-glucose. dTTP + D-Glucose 1-phosphate <=> Diphosphate + dTDP-glucose (R02328, EC 2.7.7.24). Catalysed by glucose-1-phosphate thymidylyltransferase: HX109_06165, rfbA (HX109_10270).
Step 2: dTDP-glucose => dTDP-4-oxo-6-deoxy-D-glucose. dTDP-glucose <=> dTDP-4-oxo-6-deoxy-D-glucose + H2O (R06513, EC 4.2.1.46). Catalysed by dTDP-glucose 4,6-dehydratase: HX109_02035, rfbB (HX109_10255).
Step 3: dTDP-4-oxo-6-deoxy-D-glucose <=> dTDP-4-dehydro-beta-L-rhamnose (R06514, EC 5.1.3.13). Catalysed by dTDP-4-dehydrorhamnose 3,5-epimerase: rfbC (HX109_10370).
Step 4: dTDP-4-dehydro-beta-L-rhamnose => dTDP-L-rhamnose. dTDP-L-rhamnose + NADP+ <=> dTDP-4-dehydro-beta-L-rhamnose + NADPH + H+ (R02777, EC 1.1.1.133). Catalysed by dTDP-4-dehydrorhamnose reductase: rfbD (HX109_12105).

Further reactions
- D-Glucose 1-phosphate <=> D-Glucose 6-phosphate (R08639, EC 5.4.2.2). Catalysed by phosphoglucomutase: HX109_11550.

Compounds on the reference map, across all species
D-Glucose; D-Glucose 6-phosphate; D-Glucose 1-phosphate; myo-Inositol; Streptomycin; dTDP-4-dehydro-beta-L-rhamnose; 2,4,6/3,5-Pentahydroxycyclohexanone; dTDP-glucose; Streptidine 6-phosphate; Streptomycin 6-phosphate; 1-Amino-1-deoxy-scyllo-inositol; Dihydrostreptomycin 6-phosphate; 1-Amino-1-deoxy-scyllo-inositol 4-phosphate; 1-Guanidino-1-deoxy-scyllo-inositol 4-phosphate; 1D-1-Guanidino-3-amino-1,3-dideoxy-scyllo-inositol; dTDP-L-rhamnose; dTDP-L-dihydrostreptose; 1D-myo-Inositol 3-phosphate; 1-Guanidino-1-deoxy-scyllo-inositol; 1D-1-Guanidino-1-deoxy-3-dehydro-scyllo-inositol; O-(1->4)-alpha-L-Dihydrostreptosyl-streptidine 6-phosphate; NDP-N-methyl-L-glucosamine; N1-Amidinostreptamine 6-phosphate; dTDP-4-oxo-6-deoxy-D-glucose

Modules complete in this genome
- dTDP-L-Rha biosynthesis, Glc-1P => dTDP-L-Rha (M00793)

Related pathways
- Polyketide sugar unit biosynthesis
